Path2Models BMID000000141329: Starch and sucrose metabolism
Organism: Nectria haematococca (strain 77-13-4 / ATCC MYA-4622 / FGSC 9596 / MPVI)
28 reactions and 47 genes.
The model assigns no subsystems; reactions are grouped by the KEGG pathway of their KEGG reaction, so a group may be only a fragment of its pathway. Arrows are two-way because the pipeline did not curate directions.

reaction | equation | compartment | EC | gene rule | PMID
MNXR35757_i: alpha-D-Glucose 6-phosphate ketol-isomerase | beta-D-fructofuranose 6-phosphate(2-) <-> alpha-D-glucose 6-phosphate(2-) | intracellular | 5.3.1.9 | gpi1 | -
MNXR34277_i: alpha-D-Glucose 1-phosphate 1,6-phosphomutase | alpha-D-glucose 6-phosphate(2-) <-> alpha-D-glucose 1-phosphate(2-) | intracellular | 5.4.2.10, 5.4.2.2, 5.4.2.5, 5.4.2.6, 5.4.2.8 | NECHADRAFT_30586 | -
MNXR37123_i: UTP:alpha-D-glucose-1-phosphate uridylyltransferase | H(+) + diphosphate(3-) + UDP-D-glucose(2-) <-> H(+) + UTP (3-) + alpha-D-glucose 1-phosphate(2-) | intracellular | 2.7.7.9 | NECHADRAFT_65653 | -
MNXR59323_i: 1,4-alpha-D-Glucan:orthophosphate alpha-D-glucosyltransferase | linear maltodextrin + alpha-D-glucose 1-phosphate(2-) <-> starch + phosphate | intracellular | 2.4.1.1 | NECHADRAFT_58355 | -
MNXR59321_i: Dextrin 6-alpha-D-glucanohydrolase | linear maltodextrin + alpha-D-glucose <-> starch + H2O | intracellular | 3.2.1.33 | NECHADRAFT_99118 | -
MNXR59322_i: 1,4-alpha-D-Glucan:1,4-alpha-D-glucan 6-alpha-D-(1,4-alpha-D-glucano)-transferase | linear maltodextrin <-> starch | intracellular | 2.4.1.18 | NECHADRAFT_63014 | -
MNXR14946_i: 1,4-alpha-D-Glucan glucanohydrolase | starch <-> starch + H2O | intracellular | 3.2.1.1 | NECHADRAFT_51674 | -
MNXR14893_i: 1,4-alpha-D-Glucan glucohydrolase | starch + H2O <-> starch + alpha-D-glucose | intracellular | 3.2.1.10, 3.2.1.3 | NECHADRAFT_92513 | -
MNXR14890_i: ATP:alpha-D-glucose 6-phosphotransferase | H(+) + alpha-D-glucose 6-phosphate(2-) + ADP <-> ATP + alpha-D-glucose | intracellular | 2.7.1.1, 2.7.1.2 | hxk1 or glk1 or NECHADRAFT_91891 | -
MNXR11052_i: sucrose alpha-glucohydrolase | sucrose + H2O <-> beta-D-fructofuranose + alpha-D-glucose | intracellular | 3.2.1.20, 3.2.1.21, 3.2.1.22, 3.2.1.26, 3.2.1.48 | NECHADRAFT_101162 or NECHADRAFT_42384 or NECHADRAFT_52845 or NECHADRAFT_70633 or NECHADRAFT_41174 or NECHADRAFT_48604 or NECHADRAFT_53858 or NECHADRAFT_77788 | -
MNXR59493_i: D-Glucoside glucohydrolase | H2O + D-glucoside <-> a primary alcohol + alpha-D-glucose | intracellular | 3.2.1.21 | NECHADRAFT_123279 or NECHADRAFT_37665 or NECHADRAFT_39290 or NECHADRAFT_54877 or NECHADRAFT_55920 or NECHADRAFT_56640 or NECHADRAFT_61525 or NECHADRAFT_70519 or NECHADRAFT_72948 or NECHADRAFT_77768 or NECHADRAFT_85035 or NECHADRAFT_90516 or NECHADRAFT_91612 or NECHADRAFT_94882 | -
MNXR59258_i: beta-D-glucuronoside glucuronosohydrolase | acceptor beta-D-glucuronoside + H2O <-> D-glucopyranuronate + a primary alcohol | intracellular | 3.2.1.31 | NECHADRAFT_106289 | -
MNXR14508_i: maltose glucohydrolase | maltose + H2O <-> 2 alpha-D-glucose | intracellular | 3.2.1.20 | NECHADRAFT_101162 or NECHADRAFT_42384 or NECHADRAFT_52845 or NECHADRAFT_70633 or NECHADRAFT_99118 | -
MNXR14892_i: alpha-D-Glucose 6-phosphate phosphohydrolase | H2O + alpha-D-glucose 6-phosphate(2-) <-> phosphate + alpha-D-glucose | intracellular | 3.1.3.9 | hxk1 or glk1 or NECHADRAFT_91891 | -
MNXR35952_i: ATP:D-fructose 6-phosphotransferase | H(+) + ADP + beta-D-fructofuranose 6-phosphate(2-) <-> beta-D-fructofuranose + ATP | intracellular | 2.7.1.1, 2.7.1.4 | hxk1 or glk1 or NECHADRAFT_91891 | -
MNXR57585_i: Sucrose 6-phosphate fructohydrolase | H2O + Sucrose 6-phosphate <-> beta-D-fructofuranose + alpha-D-glucose 6-phosphate(2-) | intracellular | 3.2.1.26, 3.2.1.- | NECHADRAFT_41174 or NECHADRAFT_48604 or NECHADRAFT_53858 or NECHADRAFT_77788 | -
MNXR59394_i: UDPglucose:D-glucose-6-phosphate 1-alpha-D-glucosyltransferase | H(+) + UDP + alpha,alpha-trehalose 6-phosphate(2-) <-> alpha-D-glucose 6-phosphate(2-) + UDP-D-glucose(2-) | intracellular | 2.4.1.15 | NECHADRAFT_104055 or NECHADRAFT_57816 or NECHADRAFT_73084 | -
MNXR24865_i: UDP-glucose:NAD+ 6-oxidoreductase | H2O + UDP-D-glucose(2-) + 2 NAD(+) <-> 3 H(+) + 2 NADH(2-) + UDP-alpha-D-glucuronate(3-) | intracellular | 1.1.1.22 | NECHADRAFT_104686 | -
MNXR59130_i: UDP-glucose:glycogen 4-alpha-D-glucosyltransferase | UDP + linear maltodextrin <-> UDP-D-glucose(2-) + linear maltodextrin | intracellular | 2.4.1.11 | NECHADRAFT_71857 | -
MNXR59801_i: 1,4-alpha-D-Glucan:1,4-alpha-D-glucan 4-alpha-D-glycosyltransferase | maltose <-> D-glucopyranose + linear maltodextrin | intracellular | 2.4.1.25 | NECHADRAFT_99118 or NECHADRAFT_101162 or NECHADRAFT_42384 or NECHADRAFT_52845 or NECHADRAFT_70633 | -
MNXR5123_i: alpha,alpha-trehalose glucohydrolase | alpha,alpha-trehalose + H2O <-> 2 D-glucopyranose | intracellular | 3.2.1.28 | NECHADRAFT_61064 or NECHADRAFT_70989 | -
MNXR35715_i: Pectin pectylhydrolase | H2O + a pectin <-> methanol + Pectate | intracellular | 3.1.1.11 | NECHADRAFT_106465 or NECHADRAFT_52485 | -
MNXR59302_i: Poly(1,4-alpha-D-galacturonate) galacturonohydrolase | H2O + Pectate <-> alpha-D-galacturonate + Pectate | intracellular | 3.2.1.15, 3.2.1.67 | NECHADRAFT_48173 | -
MNXR5121_i: Trehalose-6-phosphate phosphohydrolase | H2O + alpha,alpha-trehalose 6-phosphate(2-) <-> alpha,alpha-trehalose + phosphate | intracellular | 3.1.3.12 | NECHADRAFT_57816 or NECHADRAFT_73084 | -
MNXR35780_i: 1,4-beta-D-Glucan glucohydrolase | H2O + Cellulose <-> beta-D-glucose + Cellulose | intracellular | 3.2.1.21 | NECHADRAFT_123279 or NECHADRAFT_37665 or NECHADRAFT_39290 or NECHADRAFT_54877 or NECHADRAFT_55920 or NECHADRAFT_56640 or NECHADRAFT_61525 or NECHADRAFT_70519 or NECHADRAFT_72948 or NECHADRAFT_77768 or NECHADRAFT_85035 or NECHADRAFT_90516 or NECHADRAFT_91612 or NECHADRAFT_94882 | -
MNXR14507_i: cellobiose glucohydrolase | H2O + cellobiose <-> 2 beta-D-glucose | intracellular | 3.2.1.21 | NECHADRAFT_123279 or NECHADRAFT_37665 or NECHADRAFT_39290 or NECHADRAFT_54877 or NECHADRAFT_55920 or NECHADRAFT_56640 or NECHADRAFT_61525 or NECHADRAFT_70519 or NECHADRAFT_72948 or NECHADRAFT_77768 or NECHADRAFT_85035 or NECHADRAFT_90516 or NECHADRAFT_91612 or NECHADRAFT_94882 | -
MNXR35779_i: 1,4-(1,3;1,4)-beta-D-Glucan 4-glucanohydrolase | H2O + Cellulose <-> cellobiose + Cellulose | intracellular | 3.2.1.4, 3.2.1.91 | NECHADRAFT_30163 or NECHADRAFT_97581 | -
MNXR14817_i: D-xylose xylohydrolase | H2O + 1,4-beta-D-Xylan <-> D-xylose + 1,4-beta-D-Xylan | intracellular | 3.2.1.37 | NECHADRAFT_40143 | -

Genes: gpi1, NECHADRAFT_30586, hxk1, glk1, NECHADRAFT_91891, NECHADRAFT_106289, NECHADRAFT_65653, NECHADRAFT_104686, NECHADRAFT_106465, NECHADRAFT_52485, NECHADRAFT_123279, NECHADRAFT_37665, NECHADRAFT_39290, NECHADRAFT_54877, NECHADRAFT_55920, NECHADRAFT_56640, NECHADRAFT_61525, NECHADRAFT_70519, NECHADRAFT_72948, NECHADRAFT_77768, NECHADRAFT_85035, NECHADRAFT_90516, NECHADRAFT_91612, NECHADRAFT_94882, NECHADRAFT_40143, NECHADRAFT_41174, NECHADRAFT_48604, NECHADRAFT_53858, NECHADRAFT_77788, NECHADRAFT_101162, NECHADRAFT_42384, NECHADRAFT_52845, NECHADRAFT_70633, NECHADRAFT_30163, NECHADRAFT_97581, NECHADRAFT_104055, NECHADRAFT_57816, NECHADRAFT_73084, NECHADRAFT_71857, NECHADRAFT_99118, NECHADRAFT_63014, NECHADRAFT_61064, NECHADRAFT_70989, NECHADRAFT_51674, NECHADRAFT_92513, NECHADRAFT_48173, NECHADRAFT_58355